Pathway: Nucleocytoplasmic transport - Lepeophtheirus salmonis (salmon louse)
KEGG pathway lsm03013
Organism: Lepeophtheirus salmonis (salmon louse) (Eukaryotes > Animals > other Arthropods > Crustaceans)
Genes are placed on KEGG's reference pathway by orthology. The organism may not use every step.
Class: Genetic Information Processing > Translation

The exchange of molecules between the nucleus and cytoplasm is mediated through nuclear pore complexes (NPCs) embedded in the nuclear envelope. The NPC is composed of highly conserved, distinct structural modules: the inner pore ring, the cytoplasmic and nuclear rings as well as the cytoplasmic filaments and the nuclear basket. Nuclear transport receptors (e.g. importins and exportins) mediate translocation of cargos through the NPC. Cargo proteins harbouring a nuclear export signal (NES) bind to exportins and Ran-GTP to form an export complex in the nucleoplasm. Nuclear export of bulk mRNA is provided by the non-karyopherin transport proteins TAP-p15 in a Ran-GTP-independent manner. Several EJC factors are known to function in mRNA export.

Genes:
- 121113696: aladin [K14320]
- 121121100: uncharacterized protein [K14321]
- Gle1 (121122134): uncharacterized protein Gle1 isoform X1 [K18723]
- Dbp80 (121127824): DEAD-box helicase Dbp80 [K18655; EC 5.6.2.7]
- Rae1 (121117386): protein Rae1 [K14298]
- Nup98-96 (121113781): nuclear pore complex protein Nup98-Nup96 [K14297]
- Nup214 (121114180): uncharacterized protein Nup214 [K14317]
- mbo (121121882): nuclear pore complex protein Nup88 [K14318]
- lwr (121115684): SUMO-conjugating enzyme UBC9-B [K10577]
- Nup160 (121114516): nuclear pore complex protein Nup160 [K14303]
- Nup75 (121120306): nuclear pore complex protein Nup85 [K14304]
- Sec13 (121127044): protein SEC13 homolog [K14004]
- Nup107 (121120622): nuclear pore complex protein Nup107 [K14301]
- Nup133 (121129891): nuclear pore complex protein Nup133 [K14300]
- Nup44A (121127618): nucleoporin SEH1 [K14299]
- Nup43 (121122380): nucleoporin Nup43 [K14305]
- Nup37 (121131932): nucleoporin Nup37 [K14302]
- Elys (121122354): uncharacterized protein Elys [K25129]
- 121114965: LOW QUALITY PROTEIN: uncharacterized protein [K14306]
- Nup58 (121122705): nucleoporin p58/p45 [K14307]
- Nup54 (121123242): nuclear pore complex protein Nup54 [K14308]
- Nup205 (121130301): nuclear pore complex protein Nup205 [K14310]
- Nup188 (121127415): nucleoporin NUP188 [K14311]
- Nup154 (121127730): nuclear pore complex protein Nup155 isoform X2 [K14312]
- 121121294: nuclear pore complex protein Nup93 [K14309]
- Nup35 (121122734): nucleoporin NUP35 [K14313]
- 121127525: nucleoporin NDC1 [K14315]
- Kr-h2 (121132064): Krueppel homolog 2 [K20724]
- 121132312: nucleoprotein TPR [K09291]
- 121118072: uncharacterized protein [K14295]
- 121116195: uncharacterized protein [K18721]
- 121132460: importin subunit alpha-5 [K15043]
- Kap-alpha3 (121115788): importin subunit alpha-3 isoform X1 [K23583]
- 121115267: uncharacterized protein [K15042]
- Kap-alpha1 (121120264): importin subunit alpha-7 isoform X1 [K15042]
- Fs(2)Ket (121118460): importin subunit beta-1 isoform X1 [K14293]
- Tnpo (121114183): transportin-1 [K18752]
- Tnpo-SR (121117821): transportin-3 [K15436]
- 121114875: LOW QUALITY PROTEIN: importin-4-like [K20221]
- Karybeta3 (121116771): importin-5 [K20222]
- msk (121119182): importin-7 [K20223]
- Ipo9 (121128741): LOW QUALITY PROTEIN: importin-9 [K20224]
- 121131259: LOW QUALITY PROTEIN: importin-11-like [K25201]
- 121132000: importin-11 [K25201]
- cdm (121125056): importin-13 [K25202]
- Snup (121114373): snurportin-1 [K13151]
- emb (121121270): LOW QUALITY PROTEIN: exportin-1 [K14290]
- Cse1 (121114092): exportin-2 isoform X1 [K18423]
- 121128957: exportin-4 [K25203]
- Ranbp21 (121115004): exportin-5 [K14289]
- ebo (121128858): exportin-6-A isoform X1 [K25204]
- Ranbp16 (121122390): exportin-7 isoform X1 [K18460]
- Ran (121116346): GTP-binding nuclear protein Ran [K07936]
- 121132307: elongation factor 1-alpha [K03231]
- Cbp80 (121116762): nuclear cap-binding protein subunit 1 [K12882]
- Cbp20 (121125509): LOW QUALITY PROTEIN: nuclear cap-binding protein subunit 2 [K12883]
- Nmd3 (121121893): 60S ribosomal export protein NMD3 [K07562]
- tsu (121121215): RNA-binding protein 8A [K12876]
- mago (121126026): protein mago nashi homolog [K12877]
- 121114500: uncharacterized protein [K14323]
- 121113703: eukaryotic initiation factor 4A-III [K13025; EC 5.6.2.7]
- Bin1 (121122438): histone deacetylase complex subunit SAP18 [K14324]
- 121132391: uncharacterized protein [K14325]
- 121113735: uncharacterized protein [K13114]
- Ref1 (121117814): THO complex subunit 4-B [K12881]
- Upf1 (121123667): regulator of nonsense transcripts 1 [K14326; EC 5.6.2.5, 5.6.2.3]
- Upf2 (121115726): regulator of nonsense transcripts 2 [K14327]
- 121116772: uncharacterized protein [K14328]
- 121117250: nuclear RNA export factor 1 [K14284]
- Nxt1 (121119710): NTF2-related export protein [K14285]
- Hel25E (121127527): spliceosome RNA helicase DDX39B [K12812; EC 5.6.2.7]
- 121113888: uncharacterized protein [K13171]
- Pym (121114898): partner of Y14 and mago [K14294]
- Hpr1 (121127687): THO complex subunit 1 [K12878]
- tho2 (121121060): THO complex subunit 2 [K12879]
- thoc5 (121116233): THO complex subunit 5 homolog [K13174]
- thoc6 (121125631): THO complex subunit 6 homolog [K13175]
- thoc7 (121129714): THO complex subunit 7 homolog [K13176]
- tex (121121068): THO complex subunit 3 [K12880]
